Organism: Gallus gallus
Source: TargetScanHuman 8.0
Method: default predictions from seed matches in 3' UTRs; a lower score predicts stronger repression; sites lie in this species' sequence aligned to the human 3' UTR, and genes are matched by the human symbol

Cumulative weighted context++ score -0.4 or lower (98):
RRAD, LONRF1, ST8SIA4, RAP2C, MAN1A2, LIN28A, LGI1, CCDC178, MPPED1, MBNL3, AC012215.1, PPARGC1B, NR4A2, MEX3B, ZBTB39, CHST1, PRDM1, UBE2I, IRX4, SLC35F3, AP3S1, SCN2A, GALNT3, PACRGL, DLGAP1,
KLHL20, SOX12, ARL15, DGKD, GRB10, NAALADL2, TMCC1, FAM104B, RUNX2, MTTP, UBE2QL1, KDM3A, NEDD4, YAF2, MAML1, SYNGR3, SNAI1, STIM2, RPS6KA2, MKRN3, PDSS2, PPP3CA, LHX8, MIER3, ANO4,
STOX2, IP6K3, BECN1, RARB, FLJ20373, STAC, SMAP1, CARS, RNF220, FAM199X, CCDC6, ATG5, PIP4K2A, ZBTB34, VAT1L, LIN28B, VIM, IL1RAPL2, FRZB, SLC7A10, GXYLT1, NUDT5, DESI2, SLC5A3, OXR1,
BRD10, TFDP1, PIP4K2B, COL25A1, HSPD1, GBP2, GSKIP, FAM91A1, SPAST, SHOC2, GALNT7, PFN2, CPNE8, NUS1, LHX1, LCOR, CCNT2, TET1, NDEL1, PPARGC1A, TNRC6A, SEMA3A, AMOTL2

Score from -0.4 to -0.2 (260):
ZBTB18, CCNY, PLPPR4, SEC23A, ZMYND8, ZNF521, INO80D, NEFM, WDR1, RANBP9, DTNA, ITGA8, DCUN1D3, LRCH2, FAM110B, ATOSA, RAB7A, RFX6, WWP1, NEGR1, GFPT2, LARP1B, ADAMTSL2, TENM3, KCTD16,
HOXB8, KIF16B, UST, SOCS3, GABRA5, CSNK1A1, DLGAP4, SPHKAP, LHX5, NR6A1, NAV3, TMEM55A, GLUD2, TDG, GOLGA1, RASGEF1B, LRMDA, THAP12, TAF4B, STK39, NFATC3, GATM, DPY19L3, PPTC7, EVX2,
SOCS6, RGS17, SLC30A4, UBN2, NCAM1, ELAVL4, MAF, BCL11B, VAPA, SIRT1, MTDH, ELOVL5, BCOR, PPFIA2, C7orf60, MEX3D, SGCB, PI4K2B, ARF4, CADM2, ARHGEF6, LRRC17, SPOPL, MSANTD3-TMEFF1, ADGRA2,
PTPRK, PUM2, PDSS1, PAX3, REEP1, GJA1, TMEFF1, TXNDC5, JARID2, ZFC3H1, UBE2D3, ADRA2A, MMD, TLL2, ZCCHC2, PRICKLE1, RP6-24A23.6, PCGF5, WDR7, ANKRD26, PEX26, BCL2, PBRM1, LSM14B, RAP1B,
ATVR1, GNAO1, PRDM5, AP1S2, HOXA1, ADAMTS3, SH2B3, JAG2, PLXNA2, SNX18, ITGA9, ATL2, RABGAP1L, KLF13, SLC4A7, FGD6, SH3RF1, CACNB2, TAOK1, CNTN4, BCL2L11, NDNF, SETD3, GOLGA4, TUBGCP3,
IRS1, CBLB, SEMA6B, TTLL7, ELAVL2, HIVEP1, PPP1R12A, TBC1D15, PPP3CB, PCGF3, TEX2, CEP44, ACTN1, CHD7, MAU2, PAPOLB, DNAJC13, WDR44, FOXA1, NR2F2, CCPG1, LATS2, PPP1R14C, KCNA4, CYRIA,
RAI14, CACNA1D, ARHGEF3, PGP, RUNDC3B, FAM83G, NID1, MBNL1, SLC6A6, HIPK2, SH3PXD2A, B4GALT6, FIGN, YWHAZ, CBX3, C7orf55-LUC7L2, ITSN1, EPC1, FBXO34, RHOB, SGK3, RALGPS1, DACH2, NFIA, FAM43A,
UBE3C, SLC35F1, NHLH2, SCN3A, WASL, PDE7A, NR5A2, P4HA1, SPEN, ARL4A, YTHDC1, SMAD1, CRKL, SEC61A2, GALNT1, ZCCHC24, ATP2B2, EFR3A, MARCHF8, FAM13A, HOXA11, VPS26B, PCDH17, ADAM22, SCAF4,
RP11-766F14.2, CACYBP, PAXBP1, GTF2H1, DLG5, LHX9, ARID4A, PTPN13, EPC2, CDH20, IGF2R, ELL, SGSM1, CHL1, HMGB3, FAM13C, VCF1, GNA13, EPG5, GLCCI1, NKAIN2, XPR1, UGT8, DDAH1, SDCBP,
YPEL2, NRBP1, ITGB3, PRPF40A, IRS2, MAP3K5, ARID5B, GRHL1, PIEZO2, COPS7B, ZFP36L1, BTBD10, RORA, JADE3, CASD1, LUC7L2, NTNG1, GABRA1, TBPL1, UBE2D2, STXBP1, NEUROD6, PCDH10, SP4, DPYSL2,
PEX5L, ADAM10, PRRX1, FNIP2, TENT5A, DLL4, CCNJL, CHD9, EPB41, GNAQ

Score weaker than -0.2, or not scored (349):
ABAT, ABL2, ACTC1, ADAMTS5, ADGRA3, ADGRL3, ADRB1, AFF4, AGO1, AGO3, AGO4, AMER1, ANGEL2, ANKHD1, ANKRD17, AP3M1, APBA1, ARID1A, ARID3A, ARID4B, ASXL3, ATAD2B, ATP2A2, ATP2B1, ATP6V1C1,
ATRN, ATXN1, AZIN1, B3GLCT, BACH1, BAZ1A, BAZ2B, BBX, BCL6, BCL9, BDNF, BEND7, BIRC6, BMPR2, BNC2, BNIP3L, BRWD3, BTBD7, C8orf44-SGK3, CACHD1, CACNA1C, CALD1, CAND1, CAPZA1, CBX8,
CCNK, CDC37L1, CDH13, CDYL2, CECR2, CELF1, CEP350, CEP85L, CERT1, CFL2, CHD1, CHIC1, CHKA, CHRM3, CLOCK, CNKSR2, CNOT6, COL9A3, CPEB2, CPEB3, CPEB4, CPSF6, CSNK1G1, CTDSPL2, CUL2,
DAB1, DAG1, DCTN4, DCUN1D1, DDX19, DDX19A, DENND4A, DGKB, DGKH, DIP2C, DLGAP2, DMD, DNMT3A, DOCK7, E2F7, EBF2, EBF3, EEA1, EED, ELFN2, ELL2, ELMO1, ELMOD2, EML1, EML4,
EPB41L3, ERC2, ERG, ERRFI1, ESCO1, ESRRG, FAM129A, FAM155A, FAM81A, FHIP2A, FNDC3A, FNDC3B, FOSL2, FOXB1, FOXD1, FOXG1, FOXO3, FRMD4A, FST, FTO, FYN, G3BP2, GALNT2, GAN, GARRE1,
GCLC, GDI1, GDNF, GIGYF2, GJA3, GLCE, GPR26, GRIA2, GRK5, GRM5, HBS1L, HCFC2, HCN1, HDAC9, HECTD4, HECW1, HELZ, HERC2, HIC2, HIPK1, HLF, HOXA9, HOXB3, HSPA5, HSPE1-MOB4,
HTRA3, IDE, IER5, IGF1R, INHBA, ITPK1, JAKMIP2, JDP2, KATNBL1, KCNJ6, KCTD7, KLF10, KLHL28, KMT2A, KMT2C, KPNA3, KRAS, LARGE, LARP1, LIMCH1, LONRF3, LOX, LRP6, LRRC8D, MAB21L1,
MAFG, MAGI2, MAGI3, MAP3K1, MAP4K4, MAPK8, MARCKS, MARK1, MARK3, MBNL2, MEIS2, MFSD6, MMP16, MOB4, MSI2, MYOM2, NAA25, NACC2, NADK, NAP1L5, NCALD, NEDD4L, NF1, NFIB, NFYB,
NHS, NLK, NOL4L, NOVA1, NR3C1, NR3C2, NRG2, NRIP1, NRXN3, NSUN3, NUFIP2, ONECUT2, ONECUT3, OTUD6A, PALM2AKAP2, PARP8, PAX9, PCDH20, PDCD10, PDE4D, PDS5B, PELI3, PHACTR2, PHIP, PHTF2,
PITPNB, PLAG1, PLAGL2, PNN, POLR3E, PPM1A, PPP2R5E, PPP3R1, PRKAR1A, PSD3, PTP4A1, PTPDC1, QKI, R3HDM1, RAB23, RAB8A, RAP2A, RAP2B, RAPGEF2, RAPGEF4, RAPH1, RASA1, RASA2, RASD1, RBFOX1,
RCOR1, REV1, REV3L, RFX2, RFX3, RFX7, RGS9BP, RIMBP2, RIMS1, RNF165, RNF44, RP1-170O19.20, RPRD1A, RPS6KA5, RUNX1, SALL4, SATB1, SATB2, SCN8A, SEMA6D, SEPHS1, SEPTIN7, SETD5, SETD7, SETD9,
SHISA2, SIK3, SIX5, SKIL, SLAIN2, SLC25A36, SLC35A3, SLC6A9, SMAD2, SMAD5, SMARCA5, SOBP, SORCS3, SOS1, SOX13, SSBP2, SSBP3, SSH1, SSX2IP, STAG2, STAU1, STT3B, STX7, SUPT3H, SYNGAP1,
TCF21, TEAD1, TENM1, TET3, THBS2, TIA1, TIMM22, TIMP3, TMEM110, TMEM181, TNKS, TNPO1, TNRC6B, TNRC6C, TRIM33, TRIO, TRIP12, TRPM3, TRPS1, TRRAP, TTBK1, UBE2F, UBE2J1, UBE2O, UBE2V2,
UBN1, UNC5C, UNC5D, USP15, USP2, USP24, USP47, VKORC1L1, VSTM4, WDR47, XPO1, YTHDF2, YWHAG, ZBTB10, ZCCHC14, ZDHHC17, ZEB2, ZFAND5, ZFP36L2, ZNF148, ZNF608, ZNF644, ZNF711, ZSWIM6

microRNA family: miR-30-5p (seed GUAAACA)
Members: gga-miR-30a-5p UGUAAACAUCCUCGACUGGAAG; gga-miR-30b-5p UGUAAACAUCCUACACUCAGCU; gga-miR-30c-5p UGUAAACAUCCUACACUCUCAGCU; gga-miR-30d UGUAAACAUCCCCGACUGGAAG; gga-miR-30e-5p UGUAAACAUCCUUGACUGG
